Organism: Cyanidioschyzon merolae
Source: MapMan bin assignment (Mercator4 X4, Ensembl Plants 39)

Genes assigned to this bin (1):
- CYME_CMT162C (APS reductase)

MapMan bin: Nutrient uptake > sulfur assimilation > sulfate assimilation > (P)APS reductase
Identifier: 25.2.1.3
Parent bin: Nutrient uptake > sulfur assimilation > sulfate assimilation
